# RNA polymerase - Sinocyclocheilus rhinocerous
KEGG pathway srx03020
Organism: Sinocyclocheilus rhinocerous (Eukaryotes > Animals > Fishes > Cypriniformes)
The steps and any description are KEGG's general ones. This genome's genes are matched to them by orthology.
Class: Genetic Information Processing > Transcription

## Genes
polr1a (107722429): DNA-directed RNA polymerase I subunit RPA1 [K02999; EC 2.7.7.6]
polr1b (107747280): DNA-directed RNA polymerase I subunit RPA2 [K03002; EC 2.7.7.6]
twistnb (107709722): DNA-directed RNA polymerase I subunit RPA43 [K03004]
107755950: DNA-directed RNA polymerase I subunit RPA43 [K03004]
polr2a (107733452): DNA-directed RNA polymerase II subunit RPB1 [K03006; EC 2.7.7.6]
107738966: DNA-directed RNA polymerase II subunit RPB1-like isoform X1 [K03006; EC 2.7.7.6]
107733939: DNA-directed RNA polymerases I, II, and III subunit RPABC5 [K03007]
polr2l (107737024): DNA-directed RNA polymerases I, II, and III subunit RPABC5 [K03007]
polr2j (107710717): DNA-directed RNA polymerase II subunit RPB11-a [K03008]
107738328: DNA-directed RNA polymerases I, II, and III subunit RPABC4-like [K03009]
polr2k (107748362): DNA-directed RNA polymerases I, II, and III subunit RPABC4 [K03009]
107750329: DNA-directed RNA polymerase II subunit RPB2-like [K03010; EC 2.7.7.6]
107751318: DNA-directed RNA polymerase II subunit RPB2 isoform X1 [K03010; EC 2.7.7.6]
polr2c (107707432): DNA-directed RNA polymerase II subunit RPB3 [K03011]
107705117: DNA-directed RNA polymerase II subunit RPB4 [K03012]
107708593: DNA-directed RNA polymerase II subunit RPB4-like [K03012]
107719624: DNA-directed RNA polymerases I, II, and III subunit RPABC1-like [K03013]
107728579: DNA-directed RNA polymerases I, II, and III subunit RPABC1 isoform X1 [K03013]
107711805: DNA-directed RNA polymerases I, II, and III subunit RPABC2 [K03014]
107727050: DNA-directed RNA polymerases I, II, and III subunit RPABC2-like [K03014]
polr2g (107710303): DNA-directed RNA polymerase II subunit RPB7 [K03015]
107741085: DNA-directed RNA polymerase II subunit RPB7-like [K03015]
polr2h (107731657): DNA-directed RNA polymerases I, II, and III subunit RPABC3 [K03016]
107732651: DNA-directed RNA polymerases I, II, and III subunit RPABC3-like [K03016]
polr2i (107711087): DNA-directed RNA polymerase II subunit RPB9 [K03017]
107709013: DNA-directed RNA polymerase III subunit RPC1-like [K03018; EC 2.7.7.6]
polr3a (107710194): DNA-directed RNA polymerase III subunit RPC1 [K03018; EC 2.7.7.6]
polr3k (107709144): DNA-directed RNA polymerase III subunit RPC11 [K03019]
polr1d (107753208): DNA-directed RNA polymerases I and III subunit RPAC2 [K03020]
polr3b (107749277): DNA-directed RNA polymerase III subunit RPC2 isoform X1 [K03021; EC 2.7.7.6]
polr3f (107715715): DNA-directed RNA polymerase III subunit RPC6 [K03025]
polr1c (107708378): DNA-directed RNA polymerases I and III subunit RPAC1 [K03027]
polr3e (107720247): DNA-directed RNA polymerase III subunit RPC5 [K14721]
107742593: DNA-directed RNA polymerase III subunit RPC5 [K14721]
crcp (107749926): DNA-directed RNA polymerase III subunit RPC9 [K25304]
107756795: DNA-directed RNA polymerase III subunit RPC9 [K25304]
107743734: DNA-directed RNA polymerase I subunit RPA34 [K25436]
